Pathway: Biotin metabolism - Christiangramia flava
KEGG pathway gfl00780
Organism: Christiangramia flava (Prokaryotes > Bacteria > Bacteroidota > Christiangramia)
The steps and any description are KEGG's general ones. This genome's genes are matched to them by orthology.
Class: Metabolism > Metabolism of cofactors and vitamins

Biotin (vitamin H or vitamin B7) is the essential cofactor of biotin-dependent carboxylases, such as pyruvate carboxylase and acetyl-CoA carboxylase. Mammals cannot synthesize biotin, while in bacteria, fungi, and plants it is synthesized from pimelate thioester through different pathways. In E. coli and many organisms, pimelate thioester is derived from malonyl-ACP. The pathway starts with the methylation to malonyl-ACP methyl ester, followed by the fatty acid chain elongation cycle to form pimeloyl-ACP methyl ester, which is then demethylated to form pimeloyl-ACP. Pimeloyl-ACP is converted to biotin through the final four steps in the biotin bicyclic ring assembly, which are conserved among biotin-producing organisms. In B. subtilis, biotin is derived from pimeloyl-ACP formed by oxidative cleavage of long-chain acyl-ACPs. Some bacteria synthesize biotin from pimeloyl-CoA derived from pimelate. Biotin is covalently attached to biotin-dependent carboxylase by biotin protein ligase, also known as holocarboxylase synthase in mammals, to form an active holocarboxylase. After degradation of the biotinylated carboxylase into biocytin, it is further degraded by biotinidase to release free biotin, which is recycled in holocarboxylase synthesis. Biotin is catabolized by beta-oxidation of the valeric acid side chain or oxidation of sulfur in the heterocyclic ring.

Biotin biosynthesis, pimeloyl-ACP/CoA => biotin (module M00123, complete in this genome):
1. Pimeloyl-[acyl-carrier protein] => 8-Amino-7-oxononanoate. Pimeloyl-[acyl-carrier protein] + L-Alanine <=> 8-Amino-7-oxononanoate + Acyl-carrier protein + CO2 (R10124, EC 2.3.1.47). Catalysed by 8-amino-7-oxononanoate synthase: GRFL_1725, GRFL_2451.
2. New starting compound: Pimeloyl-CoA => 8-Amino-7-oxononanoate. Pimeloyl-CoA + L-Alanine <=> 8-Amino-7-oxononanoate + CoA + CO2 (R03210, EC 2.3.1.47). Catalysed by 8-amino-7-oxononanoate synthase: GRFL_1725, GRFL_2451.
3. 8-Amino-7-oxononanoate => 7,8-Diaminononanoate. S-Adenosyl-L-methionine + 8-Amino-7-oxononanoate <=> S-Adenosyl-4-methylthio-2-oxobutanoate + 7,8-Diaminononanoate (R03231, EC 2.6.1.62). Catalysed by adenosylmethionine---8-amino-7-oxononanoate aminotransferase: GRFL_1727.
4. 7,8-Diaminononanoate => Dethiobiotin. ATP + 7,8-Diaminononanoate + CO2 <=> ADP + Orthophosphate + Dethiobiotin (R03182, EC 6.3.3.3). Catalysed by dethiobiotin synthetase: GRFL_1726.
5. Dethiobiotin => Biotin. Dethiobiotin + Sulfur donor + 2 S-Adenosyl-L-methionine + 2 e- + 2 H+ <=> Biotin + 2 L-Methionine + 2 5'-Deoxyadenosine (R01078, EC 2.8.1.6). Catalysed by biotin synthase: GRFL_1730.

Pimeloyl-ACP biosynthesis, BioC-BioH pathway, malonyl-ACP => pimeloyl-ACP (module M00572, partly present):
1. Malonyl-[acyl-carrier protein] => Malonyl-[acp] methyl ester. Reaction R09543. No gene is listed for this step.
2. Malonyl-[acp] methyl ester => 3-Ketoglutaryl-[acp] methyl ester. Malonyl-[acp] methyl ester + Malonyl-[acyl-carrier protein] <=> 3-Ketoglutaryl-[acp] methyl ester + CO2 + Acyl-carrier protein (R10115, EC 2.3.1.179, 2.3.1.41). Catalysed by 3-oxoacyl-[acyl-carrier-protein] synthase I: GRFL_3334; 3-oxoacyl-[acyl-carrier-protein] synthase II: GRFL_1492, GRFL_3331.
3. 3-Ketoglutaryl-[acp] methyl ester => 3-Hydroxyglutaryl-[acp] methyl ester. 3-Ketoglutaryl-[acp] methyl ester + NADPH + H+ <=> 3-Hydroxyglutaryl-[acp] methyl ester + NADP+ (R10116, EC 1.1.1.100). Catalysed by 3-oxoacyl-[acyl-carrier protein] reductase: GRFL_3338, GRFL_3496.
4. 3-Hydroxyglutaryl-[acp] methyl ester => Enoylglutaryl-[acp] methyl ester. 3-Hydroxyglutaryl-[acp] methyl ester <=> Enoylglutaryl-[acp] methyl ester + H2O (R10117, EC 4.2.1.59). Catalysed by 3-hydroxyacyl-[acyl-carrier-protein] dehydratase: GRFL_3326.
5. Enoylglutaryl-[acp] methyl ester => Glutaryl-[acp] methyl ester. Enoylglutaryl-[acp] methyl ester + NADPH + H+ <=> Glutaryl-[acp] methyl ester + NADP+ (R10118, EC 1.3.1.10). Catalysed by enoyl-[acyl-carrier protein] reductase I: GRFL_0419.
6. Glutaryl-[acp] methyl ester => 3-Ketopimeloyl-[acp] methyl ester. Glutaryl-[acp] methyl ester + Malonyl-[acyl-carrier protein] <=> 3-Ketopimeloyl-[acp] methyl ester + CO2 + Acyl-carrier protein (R10119, EC 2.3.1.179, 2.3.1.41). Catalysed by 3-oxoacyl-[acyl-carrier-protein] synthase I: GRFL_3334; 3-oxoacyl-[acyl-carrier-protein] synthase II: GRFL_1492, GRFL_3331.
7. 3-Ketopimeloyl-[acp] methyl ester => 3-Hydroxypimeloyl-[acp] methyl ester. 3-Ketopimeloyl-[acp] methyl ester + NADPH + H+ <=> 3-Hydroxypimeloyl-[acp] methyl ester + NADP+ (R10120, EC 1.1.1.100). Catalysed by 3-oxoacyl-[acyl-carrier protein] reductase: GRFL_3338, GRFL_3496.
8. 3-Hydroxypimeloyl-[acp] methyl ester => Enoylpimeloyl-[acp] methyl ester. 3-Hydroxypimeloyl-[acp] methyl ester <=> Enoylpimeloyl-[acp] methyl ester + H2O (R10121, EC 4.2.1.59). Catalysed by 3-hydroxyacyl-[acyl-carrier-protein] dehydratase: GRFL_3326.
9. Enoylpimeloyl-[acp] methyl ester => Pimeloyl-[acyl-carrier protein] methyl ester. Enoylpimeloyl-[acp] methyl ester + NADPH + H+ <=> Pimeloyl-[acyl-carrier protein] methyl ester + NADP+ (R10122, EC 1.3.1.10). Catalysed by enoyl-[acyl-carrier protein] reductase I: GRFL_0419.
10. Pimeloyl-[acyl-carrier protein] methyl ester => Pimeloyl-[acyl-carrier protein]. Reaction R09725. No gene is listed for this step.

Further reactions:
* 8-Amino-7-(carboxyamino)nonanoate => Dethiobiotin. 8-Amino-7-(carboxyamino)nonanoate + ATP <=> Dethiobiotin + ADP + Orthophosphate (R12934, EC 6.3.3.3). Catalysed by dethiobiotin synthetase: GRFL_1726.
* Biotin => Biotinyl-5'-AMP. ATP + Biotin <=> Diphosphate + Biotinyl-5'-AMP (R01074, EC 6.3.4.15). Catalysed by BirA family transcriptional regulator, biotin operon repressor / biotin---[acetyl-CoA-carboxylase] ligase: GRFL_0659.
* Biotinyl-5'-AMP => Holo-[carboxylase]. Biotinyl-5'-AMP + Apo-[carboxylase] <=> AMP + Holo-[carboxylase] (R05145, EC 6.3.4.15). Catalysed by BirA family transcriptional regulator, biotin operon repressor / biotin---[acetyl-CoA-carboxylase] ligase: GRFL_0659.

Modules complete in this genome:
* Biotin biosynthesis, pimeloyl-ACP/CoA => biotin (M00123)
